TTLL9: predicted functional interactions
Reactome functional interaction network. Organism: Homo sapiens.

TTLL9 has a predicted functional interaction (classifier score) with TTLL10 (0.91), TTLL11 (0.93), TTLL4 (0.89), TTLL7 (0.93).